Organism: Lactuca sativa
Source: MapMan bin assignment (PLAZA 5.0)

Genes assigned to this bin (1):
- Lsat_1_v5_gn_6_9641

MapMan bin: RNA biosynthesis > RNA polymerase II-dependent transcription > transcription initiation > TFIIh basal transcription factor complex > core module > component TFB5
Identifier: 15.3.3.5.1.7
Parent bin: RNA biosynthesis > RNA polymerase II-dependent transcription > transcription initiation > TFIIh basal transcription factor complex > core module
